# Protein biosynthesis > translation initiation > eIF2A-eIF5B initiator tRNA carrier complex

Organism: Arabidopsis thaliana
Source: MapMan bin assignment (PLAZA 5.0)

Protein biosynthesis > translation initiation > eIF2A-eIF5B initiator tRNA carrier complex > component eIF2A (1):
AT1G73180

Protein biosynthesis > translation initiation > eIF2A-eIF5B initiator tRNA carrier complex > Met-tRNA positioning component eIF5B (4):
- AT2G27700 (eukaryotic translation initiation factor 2 family protein / eIF-2 family protein)
- AT1G76720 (eukaryotic translation initiation factor 2 (eIF-2) family protein)
- AT1G76810 (eukaryotic translation initiation factor 2 (eIF-2) family protein)
- AT1G21160 (eukaryotic translation initiation factor 2 (eIF-2) family protein)

Identifier: 17.4.3
Parent bin: Protein biosynthesis > translation initiation
Child terms with annotated genes: Protein biosynthesis > translation initiation > eIF2A-eIF5B initiator tRNA carrier complex > component eIF2A (1); Protein biosynthesis > translation initiation > eIF2A-eIF5B initiator tRNA carrier complex > Met-tRNA positioning component eIF5B (4)
